L-methionine biosynthesis via de novo pathway in Trichoplusia ni

Class: Amino-acid biosynthesis. Proteins placed by automatic annotation (unreviewed entries).

Other members. Genes: LOC113501183 (A0A7E5WCB8)
